Vesicle trafficking > post-Golgi trafficking > vesicle tethering > RAB-GTPase activation
Acer truncatum, MapMan bin assignment (PLAZA 5.0)

Identifier: 22.3.4.2
Parent bin: Vesicle trafficking > post-Golgi trafficking > vesicle tethering
Child terms with annotated genes: Vesicle trafficking > post-Golgi trafficking > vesicle tethering > RAB-GTPase activation > RAB-GTPase-activating protein (RAB-GAP) (18)

Vesicle trafficking > post-Golgi trafficking > vesicle tethering > RAB-GTPase activation > RAB-GTPase-activating protein (RAB-GAP) (18):
Atru.chr12.2333, Atru.chr12.606, Atru.chr2.2147, Atru.chr2.3234, Atru.chr4.1298, Atru.chr4.1348, Atru.chr4.1660, Atru.chr5.1756, Atru.chr6.3316, Atru.chr6.3321, Atru.chr7.1107, Atru.chr7.1144, Atru.chr7.764, Atru.chr7.784, Atru.chr8.2522, Atru.chr8.744, Atru.chr9.1889, Atru.chr9.1890
